Predicted complex STYXL2-TBC1D8
Organism: Homo sapiens
Complex Portal accession: CPX-18040

Components:
1. TBC1D8 (TBC1 domain family member 8, UniProt O95759)
2. STYXL2 (Serine/threonine/tyrosine-interacting-like protein 2, UniProt Q5VZP5)

hu.MAP: huMAP3_03083.1
Evidence: machine learning method evidence used in automatic assertion (ECO:0008004)